L-kynurenine degradation in Actinoallomurus bryophytorum

Class: Amino-acid degradation. Proteins placed by automatic annotation (unreviewed entries).

Sub-pathway: L-alanine and anthranilate from L-kynurenine
Step 1 of 1: kynureninase (EC 3.7.1.3). Genes: kynU (FB559_3786, A0A543CM34)
  L-kynurenine + H2O = anthranilate + L-alanine + H(+) [RHEA:16813]
  3-hydroxy-L-kynurenine + H2O = 3-hydroxyanthranilate + L-alanine + H(+) [RHEA:25143]
